# Fabp7
Organism: Mus musculus (translated from human by orthology)
Identifier: P51880
Protein name: Fatty acid-binding protein, brain

Regulation collected from pathway and interaction resources:
1. Nfic (Nuclear factor 1 C-type) induces transcription of Fabp7 [ExTRI, RegNetwork, TRED, TRRUST, DoRothEA confidence A; PMID 10896661, 19540848, 21771320, 23839947]
2. Pax6 (Paired box protein Pax-6) induces transcription of Fabp7 [ExTRI, TRRUST, DoRothEA confidence D; PMID 16237179, 22583899]
3. E2f4 (Transcription factor E2F4) regulates transcription of Fabp7 [HTRIdb; PMID 17531812]
4. Notch1 (Neurogenic locus notch homolog protein 1) induces transcription of Fabp7 [SIGNOR; PMID 16554461]
5. Nr2e1 (Nuclear receptor subfamily 2 group E member 1) induces transcription of Fabp7 [Pavlidis2021; PMID 22194602]
6. Pou3f2 (POU domain, class 3, transcription factor 2) induces transcription of Fabp7 [ExTRI, TRRUST, DoRothEA confidence D; PMID 21771320]
7. Rbpj (Recombining binding protein suppressor of hairless) induces transcription of Fabp7 [TFactS; PMID 15879553]
8. Sox2 induces transcription of Fabp7 [Pavlidis2021; PMID 22194602]